2-deoxy-D-ribose 1-phosphate degradation in Parasphaerochaeta coccoides DSM 17374

Class: Carbohydrate degradation. Proteins placed by automatic annotation (unreviewed entries).

Sub-pathway: D-glyceraldehyde 3-phosphate and acetaldehyde from 2-deoxy-alpha-D-ribose 1-phosphate
Step 2 of 2: deoxyribose-phosphate aldolase (EC 4.1.2.4). Genes: deoC (Spico_0036, F4GIB9)
  2-deoxy-D-ribose 5-phosphate = D-glyceraldehyde 3-phosphate + acetaldehyde [RHEA:12821]
